# Prkd2
Organism: Rattus norvegicus (translated from human by orthology)
Identifier: Q5XIS9
Protein name: Serine/threonine-protein kinase D2

Regulation collected from pathway and interaction resources:
- Prkch (Protein kinase C eta type) activates Prkd2 [HPRD, Kinexus, PhosphoSite, SIGNOR, iPTMnet, phosphoELM; PMID 12058027, 11062248, 17962809]
- Prkd2 (Serine/threonine-protein kinase D2) activates Prkd2 [HPRD, HPRD-phos, PhosphoSite, SIGNOR, iPTMnet, phosphoELM; PMID 11062248, 18691976, 12058027]
- A6K5R6 acts on Prkd2 [HPRD, Kinexus, PhosphoSite, iPTMnet, phosphoELM; PMID 11062248, 12058027]
- A6I7I2 activates Prkd2 [RLIMS-P, Sparser, Wang; PMID 17962809]
- Abl1 activates Prkd2 [KEGG-MEDICUS, dbPTM; PMID 15604256]
- Csnk1d (Casein kinase I isoform delta) acts on Prkd2 [ELM, PhosphoSite, dbPTM, iPTMnet; PMID 17962809]
- Csnk1e acts on Prkd2 [ELM, PhosphoSite, SPIKE, dbPTM, iPTMnet; PMID 17962809]
- Myc (Myc proto-oncogene protein) inhibits Prkd2 [SPIKE; PMID 17093053]
- Prkca activates Prkd2 [HPRD, Kinexus, PhosphoSite, SIGNOR, iPTMnet, phosphoELM; PMID 12058027]
- Prkce activates Prkd2 [HPRD, Kinexus, PhosphoSite, SIGNOR, iPTMnet, phosphoELM; PMID 12058027]
- Src (Proto-oncogene tyrosine-protein kinase Src) acts on Prkd2 [PhosphoSite, Sparser; PMID 28842658]
- Signalling regulators without a cited paper, each activates Prkd2: A6ID14 [KEGG-MEDICUS]; Pxk [PhosphoNetworks, Wang]
- Signalling regulators without a cited paper, each acts on Prkd2: Mylk [PhosphoPoint]; Tyk2 [iPTMnet]
- Phosphorylation at Tyr87 by Src [PhosphoSite, Sparser; PMID 28842658]
- Phosphorylation at Ser244 by Csnk1d [PhosphoSite, dbPTM; PMID 17962809]; Csnk1e [PhosphoSite, dbPTM; PMID 17962809]
- Phosphorylation at Tyr438 by Abl1 [dbPTM; PMID 15604256]
- Phosphorylation at Ser707 by Prkch [HPRD, KEA, PhosphoSite, SIGNOR, phosphoELM; PMID 12058027]; Prkce [SIGNOR; PMID 12058027]; Prkca [SIGNOR; PMID 12058027]; Prkce [HPRD, KEA, PhosphoSite, SIGNOR, phosphoELM; PMID 12058027]; Prkca [HPRD, KEA, PhosphoSite, SIGNOR, phosphoELM; PMID 12058027]
- Phosphorylation at Ser711 by Prkch [HPRD, KEA, PhosphoSite, SIGNOR, phosphoELM; PMID 12058027]; Prkce [SIGNOR; PMID 12058027]; Prkca [SIGNOR; PMID 12058027]; Prkce [HPRD, KEA, PhosphoSite, SIGNOR, phosphoELM; PMID 12058027]; Prkca [HPRD, KEA, PhosphoSite, SIGNOR, phosphoELM; PMID 12058027]
- Phosphorylation at Ser873 by Prkd1 [PhosphoSite]; Prkd2 [PhosphoSite]
- Binding partners, no direction known: A0A0G2K2B8 [HINT, IntAct, SPIKE; PMID 17962809, 33961781]